# Glycine, serine and threonine metabolism - Aeromonas rivipollensis
KEGG pathway arv00260
Organism: Aeromonas rivipollensis (Prokaryotes > Bacteria > other Gammaproteobacteria > Aeromonas)
Genes are placed on KEGG's reference pathway by orthology. The organism may not use every step.
Class: Metabolism > Amino acid metabolism

Serine is derived from 3-phospho-D-glycerate, an intermediate of glycolysis, and glycine is derived from serine. Threonine is an essential amino acid, which animals cannot synthesize. In bacteria and plants, threonine is derived from aspartate.

## Threonine biosynthesis, aspartate => homoserine => threonine (module M00018, complete in this genome)
Step 1: L-Aspartate => 4-Phospho-L-aspartate. ATP + L-Aspartate <=> ADP + 4-Phospho-L-aspartate (R00480, EC 2.7.2.4). Catalysed by aspartate kinase: C7N77_01635, C7N77_16430; bifunctional aspartokinase / homoserine dehydrogenase 1: C7N77_10235; bifunctional aspartokinase / homoserine dehydrogenase 2: C7N77_07095.
Step 2: 4-Phospho-L-aspartate => L-Aspartate 4-semialdehyde. L-Aspartate 4-semialdehyde + Orthophosphate + NADP+ <=> 4-Phospho-L-aspartate + NADPH + H+ (R02291, EC 1.2.1.11). Catalysed by aspartate-semialdehyde dehydrogenase: asd (C7N77_15630), C7N77_12120.
Step 3: L-Aspartate 4-semialdehyde <=> L-Homoserine. L-Homoserine + NAD+ <=> L-Aspartate 4-semialdehyde + NADH + H+ (R01773, EC 1.1.1.3). Catalysed by bifunctional aspartokinase / homoserine dehydrogenase 1: C7N77_10235; bifunctional aspartokinase / homoserine dehydrogenase 2: C7N77_07095. Alternatively: L-Homoserine + NADP+ <=> L-Aspartate 4-semialdehyde + NADPH + H+ (R01775, EC 1.1.1.3). Catalysed by bifunctional aspartokinase / homoserine dehydrogenase 1: C7N77_10235; bifunctional aspartokinase / homoserine dehydrogenase 2: C7N77_07095.
Step 4: L-Homoserine => O-Phospho-L-homoserine. ATP + L-Homoserine <=> ADP + O-Phospho-L-homoserine (R01771, EC 2.7.1.39). Catalysed by homoserine kinase: C7N77_10240.
Step 5: O-Phospho-L-homoserine => L-Threonine. O-Phospho-L-homoserine + H2O <=> L-Threonine + Orthophosphate (R01466, EC 4.2.3.1). Catalysed by threonine synthase: C7N77_07270.

## Serine biosynthesis, glycerate-3P => serine (module M00020, complete in this genome)
Step 1: 3-Phospho-D-glycerate <=> 3-Phosphonooxypyruvate. 3-Phospho-D-glycerate + NAD+ <=> 3-Phosphonooxypyruvate + NADH + H+ (R01513, EC 1.1.1.95). Catalysed by D-3-phosphoglycerate dehydrogenase / 2-oxoglutarate reductase: C7N77_11875.
Step 2: 3-Phosphonooxypyruvate <=> O-Phospho-L-serine. O-Phospho-L-serine + 2-Oxoglutarate <=> 3-Phosphonooxypyruvate + L-Glutamate (R04173, EC 2.6.1.52). Catalysed by phosphoserine aminotransferase: C7N77_15995.
Step 3: O-Phospho-L-serine => L-Serine. O-Phospho-L-serine + H2O <=> L-Serine + Orthophosphate (R00582, EC 3.1.3.3). Catalysed by phosphoserine phosphatase: serB (C7N77_01470).

## Glycine cleavage system (module M00621, complete in this genome)
Step 1: Glycine + Lipoylprotein <=> [Protein]-S8-aminomethyldihydrolipoyllysine + CO2 (R03425, EC 1.4.4.2). Catalysed by glycine cleavage system P protein (glycine dehydrogenase): C7N77_12560.
Step 2: [Protein]-S8-aminomethyldihydrolipoyllysine + Tetrahydrofolate <=> Dihydrolipoylprotein + 5,10-Methylenetetrahydrofolate + Ammonia (R04125, EC 2.1.2.10). Catalysed by glycine cleavage system T protein (aminomethyltransferase): gcvT (C7N77_12550).
Step 3: Dihydrolipoylprotein => Lipoylprotein. Dihydrolipoylprotein + NAD+ <=> Lipoylprotein + NADH + H+ (R03815, EC 1.8.1.4). Catalysed by dihydrolipoyl dehydrogenase: lpdA (C7N77_06445).
Step 4: From the substrate of step 2: Glycine + Tetrahydrofolate => Ammonia + 5,10-Methylenetetrahydrofolate. Glycine + Tetrahydrofolate + NAD+ <=> 5,10-Methylenetetrahydrofolate + Ammonia + CO2 + NADH + H+ (R01221, EC 1.4.1.27). Catalysed by glycine cleavage system P protein (glycine dehydrogenase): C7N77_12560; dihydrolipoyl dehydrogenase: lpdA; glycine cleavage system T protein (aminomethyltransferase): gcvT; glycine cleavage system H protein: gcvH (C7N77_12555).

## Further reactions
Glycine <=> L-Serine. 5,10-Methylenetetrahydrofolate + Glycine + H2O <=> Tetrahydrofolate + L-Serine (R00945, EC 2.1.2.1). Catalysed by glycine hydroxymethyltransferase: glyA (C7N77_19985).
L-Serine => Pyruvate. L-Serine <=> Pyruvate + Ammonia (R00220, EC 4.3.1.17, 4.3.1.19). Catalysed by L-serine dehydratase: C7N77_14745, C7N77_14755; threonine dehydratase: ilvA (C7N77_04945).
Glycine <=> L-Allothreonine. L-Allothreonine <=> Glycine + Acetaldehyde (R06171, EC 4.1.2.49). Catalysed by L-allo-threonine aldolase: C7N77_12900.
L-Allothreonine => L-2-Amino-3-oxobutanoic acid. L-Allothreonine + NADP+ <=> L-2-Amino-3-oxobutanoic acid + NADPH + H+ (R10851, EC 1.1.1.381). Catalysed by 3-hydroxy acid dehydrogenase / malonic semialdehyde reductase: C7N77_02140.
L-Threonine => 2-Oxobutanoate. L-Threonine <=> 2-Oxobutanoate + Ammonia (R00996, EC 4.3.1.19). Catalysed by threonine dehydratase: ilvA.
L-Threonine => L-2-Amino-3-oxobutanoic acid. L-Threonine + NAD+ <=> L-2-Amino-3-oxobutanoic acid + NADH + H+ (R01465, EC 1.1.1.103). Catalysed by threonine 3-dehydrogenase: C7N77_03735.
L-Serine <=> D-Serine (R00589, EC 5.1.1.10). Catalysed by amino-acid racemase: C7N77_00365; amino-acid racemase: alr (C7N77_16915).
D-Serine <=> Pyruvate. D-Serine <=> Pyruvate + Ammonia (R00221, EC 4.3.1.18). Catalysed by D-serine dehydratase: C7N77_10490.
L-Serine => Phosphatidylserine. CDP-diacylglycerol + L-Serine <=> CMP + Phosphatidylserine (R01800, EC 2.7.8.8). Catalysed by CDP-diacylglycerol---serine O-phosphatidyltransferase: C7N77_03140.
L-Serine => L-Tryptophan. L-Serine + Indoleglycerol phosphate <=> L-Tryptophan + D-Glyceraldehyde 3-phosphate + H2O (R02722, EC 4.2.1.20). Catalysed by tryptophan synthase alpha chain: C7N77_10840; tryptophan synthase beta chain: trpB (C7N77_10845).
D-Glycerate <=> Hydroxypyruvate. D-Glycerate + NAD+ <=> Hydroxypyruvate + NADH + H+ (R01388, EC 1.1.1.29). Catalysed by glycerate dehydrogenase: C7N77_19525.
D-Glycerate => 2-Phospho-D-glycerate. D-Glycerate + ATP <=> 2-Phospho-D-glycerate + ADP (R08572, EC 2.7.1.165). Catalysed by glycerate 2-kinase: C7N77_01315.
2-Phospho-D-glycerate <=> 3-Phospho-D-glycerate (R01518, EC 5.4.2.12). Catalysed by 2,3-bisphosphoglycerate-independent phosphoglycerate mutase: C7N77_03090.

## Modules complete in this genome
Serine biosynthesis, glycerate-3P => serine (M00020)
Threonine biosynthesis, aspartate => homoserine => threonine (M00018)
Glycine cleavage system (M00621)
